Organism: Marinospirillum celere. Proteins placed by automatic annotation (unreviewed entries).

Sub-pathway: CMP-3-deoxy-D-manno-octulosonate from 3-deoxy-D-manno-octulosonate and CTP
Step 1 of 1: 3-deoxy-manno-octulosonate cytidylyltransferase (EC 2.7.7.38). Genes: kdsB (SAMN05660443_0430, A0A1I1E9K3)
  3-deoxy-alpha-D-manno-oct-2-ulosonate + CTP = CMP-3-deoxy-beta-D-manno-octulosonate + diphosphate [RHEA:23448]

Pathway: CMP-3-deoxy-D-manno-octulosonate biosynthesis (nucleotide-sugar biosynthesis) in Marinospirillum celere.
